Teichoic acid biosynthesis in Clostridium acidisoli DSM 12555

Class: Cell wall biogenesis. Proteins placed by automatic annotation (unreviewed entries).

Member: N-acetylglucosaminyldiphosphoundecaprenol N-acetyl-beta-D-mannosaminyltransferase (EC 2.4.1.187). Genes: SAMN02745134_01174 (A0A1W1XAR9)
  UDP-N-acetyl-alpha-D-mannosamine + N-acetyl-alpha-D-glucosaminyl-di-trans,octa-cis-undecaprenyl diphosphate = N-acetyl-beta-D-mannosaminyl-(1->4)-N-acetyl-alpha-D-glucosaminyl di-trans,octa-cis-undecaprenyl diphosphate + UDP + H(+) [RHEA:16053]
